Organism: Mus musculus
Category: Protein Pathway / Immunological; Gene Regulatory; Cytokine Signaling; Developmental Signaling; Kinase Signaling; Cellular Response

Description:
Lysophosphatidic acid (LPA) is a water-soluble phospholipid derivative and a potent signalling molecule that binds to six known lysophosphatidic acid receptors (LPARs), named LPA1-LPA6. All six receptors belong to the G protein-coupled receptor (GPCR) superfamily which initiates intracellular signalling cascades via four G protein classes differentiated by their α subunit type: Gαs, Gαi/o, Gαq/11, Gα12/13. GPCRs mediate a wide range of biological processes, including cell survival, proliferation, migration, and differentiation, vascular regulation, and cytokine release. Due to LPA's physiological importance, abnormal LPA signalling likely contributes to the pathophysiology of many diseases. LPA biosynthesis proceeds through two major pathways: (1) the conversion of lysophospholipids (e.g. LPC, LPE, LPS) into LPA via autotaxin (ATX/Enpp2) and (2) the conversion of phosphatidic acid (PA) into LPA via phospholipase A1 or A2 (PLA1/PLA2). The binding of LPA to an LPAR allosterically activates the heterotrimeric G protein by exchanging GDP for GTP at the G protein's alpha subunit. This results in the dissociation of a Gα-GTP monomer and a Gβγ dimer from the receptor which allows both complexes to begin signalling cascades via downstream effectors. LPA1 signalling has been implicated in important processes such as cell survival, proliferation, adhesion, migration, immune function, and myelination. This receptor can couple with the G proteins Gαi/o, Gαq/11, and Gα12/13. The Gαi/o subunit inhibits the enzyme adenylyl cyclase (AC) which catalyzes the production of the important secondary messenger 3',5'-cyclic AMP (cAMP) from adenosine triphosphate (ATP). Other downstream effectors of Gαi/o include the MAPK/ERK pathway, the PI3K/Akt pathway, and P13K/Rac signalling. The Gαq/11 subunit activates phospholipase C (PLC) which cleaves the membrane lipid phosphatidylinositol 4,5-bisphosphate (PIP2) into the secondary messengers inositol 1,4,5-trisphosphate (IP3) and diacylglycerol (DAG). IP3 diffuses through the cytoplasm to the ER and binds to the inositol 1,4,5-trisphosphate (Ins3P) receptor, releasing calcium from the endoplasmic reticulum into the cytoplasm. Both calcium and DAG activate the kinase activity of protein kinase C beta (PKC). Among many other functions, PKC activates NF-κB. This leads to increased antigen presentation and increased expression of pro-inflammatory cytokines, cell adhesion molecules, and chemotactic factors. The Gα12/13 subunit regulates cell motility and cytoskeletal remodelling by activating the Rho/ROCK and Rho/SRF pathways.

Reactions:
1. Transport: Calcium [Endoplasmic Reticulum] => Calcium [Cytoplasm]; transporter: Inositol 1,4,5-trisphosphate receptor type 1 (Itpr1)
2. Adenosine triphosphate => cAMP + Pyrophosphate; catalyst: Adenylate cyclase type 1 (Adcy1); EC 4.6.1.1; in Cytoplasm
3. Gα_Guanosine diphosphate_Gβγ (Mus musculus)_Lysophosphatidic acid receptor 3 (Mus musculus) (Gng2, Gnb1, Lpar3) => Guanosine triphosphate_Gα + Gβγ (Gng2, Gnb1) + Lysophosphatidic acid_Lysophosphatidic acid receptor 3 (Mus musculus) (Lpar3); in Cell Membrane
4. Water + phosphatidylinositol 4,5-bisphosphate => 1,2-diacyl-sn-glycerol + Inositol 1,4,5-trisphosphate; catalyst: 1-phosphatidylinositol 4,5-bisphosphate phosphodiesterase beta-1 (Plcb1); in Cell Membrane

Regulation:
[Guanosine triphosphate:Gαi/o] inhibits (-) Adenylyl cyclase
Ras activates (+) RAF
[Guanosine triphosphate:Gαi/o] activates (+) PI3K
[Guanosine triphosphate:Gαi/o] activates (+) Ras
MEK activates (+) MAPK
RAF activates (+) MEK
PI3K activates (+) Rac
[Guanosine triphosphate:Gαq/11] activates (+) PLC
Calcium activates (+) PKC
1,2-Diacyl-sn-glycerol activates (+) PKC
PKC activates (+) NF-κB
PI3K activates (+) RAC-alpha serine/threonine-protein kinase
RAC-alpha serine/threonine-protein kinase activates (+) NF-κB
Lysophosphatidic acid activates (+) [Gα:Guanosine diphosphate:Gβγ:Lysophosphatidic acid receptor 3]
Gαs activates (+) Adenylyl cyclase
Inositol 1,4,5-trisphosphate activates (+) Inositol 1,4,5-trisphosphate receptor type 1 (Itpr1)

Linked pathways:
Phospholipid Biosynthesis (SMP0000025) via Lysophosphatidic acid

Proteins:
Ras; RAF; MEK; MAPK; Inositol 1,4,5-trisphosphate receptor type 1 (Itpr1, Q99LG5); 1-phosphatidylinositol 4,5-bisphosphate phosphodiesterase beta-1 (Plcb1, Q9Z2T5); Guanine nucleotide-binding protein G(I)/G(S)/G(O) subunit gamma-2 (Gng2, Q3TYE8); Adenylate cyclase type 1 (Adcy1, Q5SS89); Guanine nucleotide-binding protein G(I)/G(S)/G(T) subunit beta-1 (Gnb1, P62874); Striated muscle-specific serine/threonine-protein kinase (Speg, Q62407); Guanine nucleotide-binding protein G(s) subunit alpha isoforms XLas (Gnas, Q9Z1N8); Lysophosphatidic acid receptor 3 (Lpar3, Q9EQ31); PI3K; NF-κB; Rac; PLC; PKC; Gα; Gαi/o; Gαq/11; Adenylyl cyclase

Metabolites:
1,2-diacyl-sn-glycerol; Adenosine triphosphate; Calcium; Guanosine diphosphate; Guanosine triphosphate; Inositol 1,4,5-trisphosphate; Lysophosphatidic acid; Pyrophosphate; Water; cAMP; phosphatidylinositol 4,5-bisphosphate

References:
PMID 19468303, PMID 9662407, PMID 7816821, PMID 11471062, PMID 15489334, PMID 11913780, PMID 21183079, PMID 10191100

Pathway: Lysophosphatidic Acid LPA3 Signalling (SMP0108148, PW109189)